Organism: Chromatocurvus halotolerans. Proteins placed by automatic annotation (unreviewed entries).

Member: diacylglycerol O-acyltransferase (EC 2.3.1.20). Genes: EV688_102226 (A0A4R2L1N0), EV688_10374 (A0A4V2SBV9)
  an acyl-CoA + a 1,2-diacyl-sn-glycerol = a triacyl-sn-glycerol + CoA [RHEA:10868]

Pathway: triacylglycerol biosynthesis (glycerolipid metabolism) in Chromatocurvus halotolerans.
